Organism: Zoysia japonica ssp. nagirizaki
Source: MapMan bin assignment (PLAZA 5.0)

Module N (2):
Zjn_sc00014.1.g02010.1.sm.mkhc, Zjn_sc00044.1.g03590.1.sm.mkhc

Module Q (4):
Zjn_sc00011.1.g01960.1.sm.mkhc, Zjn_sc00029.1.g04380.1.sm.mkhc, Zjn_sc00013.1.g05790.1.sm.mkhc, Zjn_sc00014.1.g05990.1.sm.mkhc

Non-core modules (49):
Zjn_sc00001.1.g02290.1.am.mkhc, Zjn_sc00001.1.g09390.1.sm.mkhc, Zjn_sc00002.1.g03700.1.sm.mkhc, Zjn_sc00002.1.g04980.1.sm.mkhc, Zjn_sc00002.1.g11910.1.sm.mkhc, Zjn_sc00002.1.g15770.1.sm.mk, Zjn_sc00003.1.g02470.1.am.mkhc, Zjn_sc00003.1.g03590.1.sm.mkhc, Zjn_sc00003.1.g09670.1.sm.mkhc, Zjn_sc00003.1.g13640.1.sm.mk, Zjn_sc00003.1.g13650.1.sm.mk, Zjn_sc00006.1.g06890.1.sm.mkhc, Zjn_sc00007.1.g00910.1.sm.mkhc, Zjn_sc00008.1.g00380.1.sm.mkhc, Zjn_sc00008.1.g00800.1.sm.mkhc, Zjn_sc00008.1.g09470.1.sm.mk, Zjn_sc00009.1.g11010.1.am.mk, Zjn_sc00011.1.g03520.1.am.mkhc, Zjn_sc00012.1.g07420.1.sm.mk, Zjn_sc00013.1.g00570.1.am.mk, Zjn_sc00015.1.g05290.1.am.mk, Zjn_sc00015.1.g07740.1.sm.mkhc, Zjn_sc00018.1.g01930.1.am.mk, Zjn_sc00020.1.g00650.1.sm.mk, Zjn_sc00020.1.g02820.1.am.mk,
Zjn_sc00026.1.g02090.1.am.mkhc, Zjn_sc00027.1.g03130.1.cf.mkhc, Zjn_sc00027.1.g06620.1.sm.mk, Zjn_sc00029.1.g06130.1.am.mkhc, Zjn_sc00040.1.g00730.1.am.mkhc, Zjn_sc00041.1.g01700.1.sm.mkhc, Zjn_sc00043.1.g03190.1.sm.mkhc, Zjn_sc00044.1.g00270.1.sm.mkhc, Zjn_sc00053.1.g01610.1.sm.mkhc, Zjn_sc00059.1.g01410.1.sm.mkhc, Zjn_sc00060.1.g01195.1.br, Zjn_sc00060.1.g01200.1.sm.mkhc, Zjn_sc00063.1.g01470.1.sm.mkhc, Zjn_sc00064.1.g00360.1.sm.mkhc, Zjn_sc00066.1.g00880.1.sm.mkhc, Zjn_sc00068.1.g03050.1.sm.mkhc, Zjn_sc00068.1.g03425.1.br, Zjn_sc00068.1.g03430.1.sm.mkhc, Zjn_sc00071.1.g02860.1.sm.mkhc, Zjn_sc00078.1.g03090.1.sm.mkhc, Zjn_sc00091.1.g01230.1.am.mk, Zjn_sc00102.1.g00450.1.sm.mkhc, Zjn_sc00124.1.g00080.1.sm.mkhc, Zjn_sc00135.1.g00360.1.am.mkhc

Assembly (1):
Zjn_sc00003.1.g13130.1.sm.mk

MapMan bin: Cellular respiration > oxidative phosphorylation > NADH dehydrogenase complex
Identifier: 2.4.1
Parent bin: Cellular respiration > oxidative phosphorylation
Child terms with annotated genes: Cellular respiration > oxidative phosphorylation > NADH dehydrogenase complex > module N (electron input) (2); Cellular respiration > oxidative phosphorylation > NADH dehydrogenase complex > module Q (electron output) (4); Cellular respiration > oxidative phosphorylation > NADH dehydrogenase complex > non-core modules (49); Cellular respiration > oxidative phosphorylation > NADH dehydrogenase complex > assembly (1)
